# Bradi4g23270 targets (part 4 of 4)

Organism: Brachypodium distachyon
Source: PlantRegMap
Method: promoter scan with the factor's binding motif, no further support

Genes with the motif in their promoter, continued:
Bradi4g04340, Bradi4g04360, Bradi4g04406, Bradi4g04426, Bradi4g04451, Bradi4g04511, Bradi4g04540, Bradi4g04627, Bradi4g04650, Bradi4g04657, Bradi4g04658, Bradi4g04680, Bradi4g04710, Bradi4g04755, Bradi4g04846, Bradi4g04850, Bradi4g04860, Bradi4g05000, Bradi4g05020, Bradi4g05027, Bradi4g05056, Bradi4g05247, Bradi4g05285, Bradi4g05386, Bradi4g05400,
Bradi4g05420, Bradi4g05430, Bradi4g05455, Bradi4g05458, Bradi4g05462, Bradi4g05469, Bradi4g05484, Bradi4g05490, Bradi4g05517, Bradi4g05610, Bradi4g05650, Bradi4g05675, Bradi4g05730, Bradi4g05734, Bradi4g05741, Bradi4g05850, Bradi4g05903, Bradi4g05940, Bradi4g05960, Bradi4g05973, Bradi4g05980, Bradi4g06047, Bradi4g06061, Bradi4g06117, Bradi4g06390,
Bradi4g06441, Bradi4g06450, Bradi4g06505, Bradi4g06565, Bradi4g06621, Bradi4g06630, Bradi4g06665, Bradi4g06670, Bradi4g06691, Bradi4g06693, Bradi4g06698, Bradi4g06700, Bradi4g06710, Bradi4g06715, Bradi4g06750, Bradi4g06757, Bradi4g06768, Bradi4g06827, Bradi4g06850, Bradi4g06873, Bradi4g06900, Bradi4g06950, Bradi4g06960, Bradi4g06970, Bradi4g07017,
Bradi4g07075, Bradi4g07090, Bradi4g07178, Bradi4g07267, Bradi4g07350, Bradi4g07420, Bradi4g07456, Bradi4g07458, Bradi4g07510, Bradi4g07527, Bradi4g07534, Bradi4g07538, Bradi4g07541, Bradi4g07560, Bradi4g07602, Bradi4g07637, Bradi4g07680, Bradi4g07700, Bradi4g07717, Bradi4g07780, Bradi4g07800, Bradi4g07803, Bradi4g07831, Bradi4g07870, Bradi4g07906,
Bradi4g07911, Bradi4g07930, Bradi4g07970, Bradi4g07980, Bradi4g07990, Bradi4g08030, Bradi4g08050, Bradi4g08051, Bradi4g08094, Bradi4g08097, Bradi4g08110, Bradi4g08120, Bradi4g08130, Bradi4g08140, Bradi4g08167, Bradi4g08187, Bradi4g08281, Bradi4g08305, Bradi4g08550, Bradi4g08597, Bradi4g08620, Bradi4g08667, Bradi4g08690, Bradi4g08696, Bradi4g08720,
Bradi4g08860, Bradi4g08870, Bradi4g08930, Bradi4g08979, Bradi4g09019, Bradi4g09050, Bradi4g09060, Bradi4g09100, Bradi4g09110, Bradi4g09115, Bradi4g09146, Bradi4g09157, Bradi4g09196, Bradi4g09220, Bradi4g09225, Bradi4g09230, Bradi4g09257, Bradi4g09280, Bradi4g09291, Bradi4g09340, Bradi4g09360, Bradi4g09546, Bradi4g09552, Bradi4g09631, Bradi4g09648,
Bradi4g09705, Bradi4g09750, Bradi4g09755, Bradi4g09788, Bradi4g09794, Bradi4g09810, Bradi4g09827, Bradi4g09866, Bradi4g09872, Bradi4g09886, Bradi4g09920, Bradi4g09940, Bradi4g09943, Bradi4g09948, Bradi4g10008, Bradi4g10017, Bradi4g10040, Bradi4g10045, Bradi4g10051, Bradi4g10064, Bradi4g10090, Bradi4g10110, Bradi4g10153, Bradi4g10260, Bradi4g10350,
Bradi4g10360, Bradi4g10373, Bradi4g10393, Bradi4g10418, Bradi4g10426, Bradi4g10431, Bradi4g10435, Bradi4g10441, Bradi4g10443, Bradi4g10470, Bradi4g10510, Bradi4g10577, Bradi4g10610, Bradi4g10641, Bradi4g10700, Bradi4g10930, Bradi4g10932, Bradi4g10938, Bradi4g10980, Bradi4g11020, Bradi4g11030, Bradi4g11042, Bradi4g11055, Bradi4g11080, Bradi4g11133,
Bradi4g11175, Bradi4g11347, Bradi4g11360, Bradi4g11373, Bradi4g11390, Bradi4g11461, Bradi4g11478, Bradi4g11523, Bradi4g11543, Bradi4g11546, Bradi4g11605, Bradi4g11630, Bradi4g11660, Bradi4g11670, Bradi4g11680, Bradi4g11687, Bradi4g11715, Bradi4g11720, Bradi4g11725, Bradi4g11740, Bradi4g11810, Bradi4g11850, Bradi4g11864, Bradi4g11886, Bradi4g11892,
Bradi4g11900, Bradi4g11920, Bradi4g11930, Bradi4g12015, Bradi4g12019, Bradi4g12050, Bradi4g12080, Bradi4g12165, Bradi4g12173, Bradi4g12180, Bradi4g12200, Bradi4g12380, Bradi4g12390, Bradi4g12610, Bradi4g12639, Bradi4g12712, Bradi4g12750, Bradi4g12818, Bradi4g12851, Bradi4g12915, Bradi4g12940, Bradi4g12967, Bradi4g13060, Bradi4g13206, Bradi4g13211,
Bradi4g13213, Bradi4g13260, Bradi4g13280, Bradi4g13327, Bradi4g13409, Bradi4g13441, Bradi4g13451, Bradi4g13460, Bradi4g13470, Bradi4g13529, Bradi4g13580, Bradi4g13588, Bradi4g13640, Bradi4g13670, Bradi4g13680, Bradi4g13682, Bradi4g13690, Bradi4g13697, Bradi4g13703, Bradi4g13710, Bradi4g13760, Bradi4g13773, Bradi4g13781, Bradi4g13783, Bradi4g13794,
Bradi4g13864, Bradi4g13890, Bradi4g13896, Bradi4g13917, Bradi4g13920, Bradi4g13935, Bradi4g13987, Bradi4g14024, Bradi4g14028, Bradi4g14033, Bradi4g14040, Bradi4g14050, Bradi4g14090, Bradi4g14125, Bradi4g14140, Bradi4g14160, Bradi4g14201, Bradi4g14260, Bradi4g14270, Bradi4g14285, Bradi4g14496, Bradi4g14560, Bradi4g14610, Bradi4g14630, Bradi4g14637,
Bradi4g14650, Bradi4g14694, Bradi4g14742, Bradi4g14780, Bradi4g14787, Bradi4g14861, Bradi4g14910, Bradi4g14933, Bradi4g14980, Bradi4g14990, Bradi4g15000, Bradi4g15030, Bradi4g15047, Bradi4g15110, Bradi4g15113, Bradi4g15114, Bradi4g15117, Bradi4g15150, Bradi4g15154, Bradi4g15190, Bradi4g15215, Bradi4g15230, Bradi4g15330, Bradi4g15337, Bradi4g15420,
Bradi4g15700, Bradi4g16000, Bradi4g16020, Bradi4g16060, Bradi4g16099, Bradi4g16104, Bradi4g16116, Bradi4g16122, Bradi4g16222, Bradi4g16230, Bradi4g16243, Bradi4g16247, Bradi4g16280, Bradi4g16300, Bradi4g16327, Bradi4g16357, Bradi4g16463, Bradi4g16512, Bradi4g16597, Bradi4g16617, Bradi4g16640, Bradi4g16674, Bradi4g16676, Bradi4g16810, Bradi4g16870,
Bradi4g16885, Bradi4g16897, Bradi4g16970, Bradi4g16976, Bradi4g16980, Bradi4g17020, Bradi4g17026, Bradi4g17040, Bradi4g17046, Bradi4g17060, Bradi4g17091, Bradi4g17100, Bradi4g17217, Bradi4g17260, Bradi4g17410, Bradi4g17441, Bradi4g17498, Bradi4g17880, Bradi4g17900, Bradi4g17958, Bradi4g18307, Bradi4g18342, Bradi4g18350, Bradi4g18590, Bradi4g18811,
Bradi4g18830, Bradi4g18980, Bradi4g19000, Bradi4g19030, Bradi4g19117, Bradi4g19150, Bradi4g19197, Bradi4g19207, Bradi4g19457, Bradi4g19480, Bradi4g19540, Bradi4g19553, Bradi4g19634, Bradi4g19660, Bradi4g19710, Bradi4g19863, Bradi4g19940, Bradi4g19975, Bradi4g19990, Bradi4g20030, Bradi4g20090, Bradi4g20101, Bradi4g20105, Bradi4g20193, Bradi4g20404,
Bradi4g20480, Bradi4g20547, Bradi4g20554, Bradi4g20557, Bradi4g20562, Bradi4g20580, Bradi4g20620, Bradi4g20631, Bradi4g20671, Bradi4g20700, Bradi4g20755, Bradi4g20761, Bradi4g20796, Bradi4g20930, Bradi4g20940, Bradi4g20960, Bradi4g20971, Bradi4g20980, Bradi4g21000, Bradi4g21010, Bradi4g21040, Bradi4g21080, Bradi4g21120, Bradi4g21180, Bradi4g21190,
Bradi4g21195, Bradi4g21230, Bradi4g21274, Bradi4g21277, Bradi4g21580, Bradi4g21585, Bradi4g21660, Bradi4g21680, Bradi4g21724, Bradi4g21750, Bradi4g21756, Bradi4g21832, Bradi4g21970, Bradi4g21980, Bradi4g22018, Bradi4g22019, Bradi4g22030, Bradi4g22047, Bradi4g22090, Bradi4g22110, Bradi4g22155, Bradi4g22195, Bradi4g22250, Bradi4g22347, Bradi4g22420,
Bradi4g22540, Bradi4g22564, Bradi4g22580, Bradi4g22587, Bradi4g22590, Bradi4g22620, Bradi4g22630, Bradi4g22651, Bradi4g22653, Bradi4g22681, Bradi4g22690, Bradi4g22700, Bradi4g23030, Bradi4g23031, Bradi4g23040, Bradi4g23070, Bradi4g23080, Bradi4g23097, Bradi4g23217, Bradi4g23227, Bradi4g23270, Bradi4g23290, Bradi4g23300, Bradi4g23321, Bradi4g23450,
Bradi4g23455, Bradi4g23490, Bradi4g23495, Bradi4g23565, Bradi4g23620, Bradi4g23622, Bradi4g23625, Bradi4g23654, Bradi4g23695, Bradi4g23763, Bradi4g23790, Bradi4g23795, Bradi4g23800, Bradi4g23825, Bradi4g23841, Bradi4g23937, Bradi4g23967, Bradi4g23990, Bradi4g24031, Bradi4g24060, Bradi4g24131, Bradi4g24190, Bradi4g24197, Bradi4g24205, Bradi4g24237,
Bradi4g24280, Bradi4g24315, Bradi4g24320, Bradi4g24330, Bradi4g24360, Bradi4g24400, Bradi4g24457, Bradi4g24470, Bradi4g24555, Bradi4g24565, Bradi4g24600, Bradi4g24610, Bradi4g24637, Bradi4g24640, Bradi4g24661, Bradi4g24680, Bradi4g24690, Bradi4g24760, Bradi4g24767, Bradi4g24780, Bradi4g24825, Bradi4g24840, Bradi4g24852, Bradi4g24857, Bradi4g24867,
Bradi4g24910, Bradi4g24937, Bradi4g25035, Bradi4g25047, Bradi4g25090, Bradi4g25140, Bradi4g25143, Bradi4g25155, Bradi4g25204, Bradi4g25309, Bradi4g25457, Bradi4g25490, Bradi4g25550, Bradi4g25580, Bradi4g25601, Bradi4g25610, Bradi4g25620, Bradi4g25646, Bradi4g25680, Bradi4g25730, Bradi4g25745, Bradi4g25747, Bradi4g25860, Bradi4g25880, Bradi4g25890,
Bradi4g25910, Bradi4g25917, Bradi4g25933, Bradi4g25940, Bradi4g25970, Bradi4g25980, Bradi4g26020, Bradi4g26050, Bradi4g26056, Bradi4g26150, Bradi4g26157, Bradi4g26180, Bradi4g26220, Bradi4g26227, Bradi4g26233, Bradi4g26240, Bradi4g26260, Bradi4g26287, Bradi4g26317, Bradi4g26373, Bradi4g26390, Bradi4g26548, Bradi4g26590, Bradi4g26600, Bradi4g26605,
Bradi4g26610, Bradi4g26615, Bradi4g26670, Bradi4g26700, Bradi4g26840, Bradi4g26850, Bradi4g26910, Bradi4g26970, Bradi4g27050, Bradi4g27090, Bradi4g27170, Bradi4g27190, Bradi4g27230, Bradi4g27270, Bradi4g27290, Bradi4g27310, Bradi4g27320, Bradi4g27386, Bradi4g27423, Bradi4g27430, Bradi4g27456, Bradi4g27460, Bradi4g27490, Bradi4g27580, Bradi4g27600,
Bradi4g27624, Bradi4g27627, Bradi4g27720, Bradi4g27799, Bradi4g27810, Bradi4g27850, Bradi4g27880, Bradi4g27965, Bradi4g27970, Bradi4g27977, Bradi4g28010, Bradi4g28050, Bradi4g28081, Bradi4g28120, Bradi4g28137, Bradi4g28170, Bradi4g28173, Bradi4g28177, Bradi4g28188, Bradi4g28220, Bradi4g28286, Bradi4g28294, Bradi4g28310, Bradi4g28347, Bradi4g28480,
Bradi4g28490, Bradi4g28540, Bradi4g28585, Bradi4g28612, Bradi4g28640, Bradi4g28733, Bradi4g28741, Bradi4g28745, Bradi4g28763, Bradi4g28810, Bradi4g28830, Bradi4g28874, Bradi4g28877, Bradi4g28964, Bradi4g28966, Bradi4g29021, Bradi4g29050, Bradi4g29060, Bradi4g29110, Bradi4g29160, Bradi4g29170, Bradi4g29190, Bradi4g29212, Bradi4g29220, Bradi4g29240,
Bradi4g29280, Bradi4g29284, Bradi4g29300, Bradi4g29310, Bradi4g29323, Bradi4g29340, Bradi4g29370, Bradi4g29450, Bradi4g29506, Bradi4g29547, Bradi4g29570, Bradi4g29691, Bradi4g29707, Bradi4g29730, Bradi4g29740, Bradi4g29780, Bradi4g29792, Bradi4g29796, Bradi4g29840, Bradi4g29846, Bradi4g29910, Bradi4g29920, Bradi4g29933, Bradi4g29936, Bradi4g29942,
Bradi4g29947, Bradi4g29963, Bradi4g29980, Bradi4g30050, Bradi4g30075, Bradi4g30091, Bradi4g30096, Bradi4g30130, Bradi4g30140, Bradi4g30260, Bradi4g30280, Bradi4g30310, Bradi4g30330, Bradi4g30490, Bradi4g30527, Bradi4g30533, Bradi4g30785, Bradi4g30797, Bradi4g30850, Bradi4g30860, Bradi4g30885, Bradi4g30990, Bradi4g31063, Bradi4g31070, Bradi4g31150,
Bradi4g31190, Bradi4g31198, Bradi4g31206, Bradi4g31220, Bradi4g31283, Bradi4g31310, Bradi4g31336, Bradi4g31342, Bradi4g31500, Bradi4g31517, Bradi4g31550, Bradi4g31645, Bradi4g31750, Bradi4g31760, Bradi4g31810, Bradi4g31816, Bradi4g31840, Bradi4g31960, Bradi4g31970, Bradi4g32020, Bradi4g32023, Bradi4g32085, Bradi4g32100, Bradi4g32130, Bradi4g32140,
Bradi4g32210, Bradi4g32250, Bradi4g32280, Bradi4g32407, Bradi4g32421, Bradi4g32470, Bradi4g32500, Bradi4g32570, Bradi4g32580, Bradi4g32610, Bradi4g32620, Bradi4g32707, Bradi4g32846, Bradi4g32850, Bradi4g32987, Bradi4g33025, Bradi4g33067, Bradi4g33100, Bradi4g33155, Bradi4g33174, Bradi4g33416, Bradi4g33450, Bradi4g33467, Bradi4g33495, Bradi4g33600,
Bradi4g33610, Bradi4g33650, Bradi4g33660, Bradi4g33690, Bradi4g33700, Bradi4g33740, Bradi4g33750, Bradi4g33801, Bradi4g33870, Bradi4g33905, Bradi4g33920, Bradi4g33980, Bradi4g33990, Bradi4g34005, Bradi4g34022, Bradi4g34050, Bradi4g34090, Bradi4g34100, Bradi4g34157, Bradi4g34200, Bradi4g34300, Bradi4g34320, Bradi4g34350, Bradi4g34410, Bradi4g34490,
Bradi4g34510, Bradi4g34630, Bradi4g34860, Bradi4g34910, Bradi4g34924, Bradi4g34970, Bradi4g35070, Bradi4g35087, Bradi4g35156, Bradi4g35170, Bradi4g35221, Bradi4g35270, Bradi4g35287, Bradi4g35336, Bradi4g35410, Bradi4g35460, Bradi4g35477, Bradi4g35510, Bradi4g35570, Bradi4g35580, Bradi4g35690, Bradi4g35720, Bradi4g35750, Bradi4g35760, Bradi4g35780,
Bradi4g35800, Bradi4g35880, Bradi4g35900, Bradi4g35910, Bradi4g35930, Bradi4g35940, Bradi4g36043, Bradi4g36050, Bradi4g36093, Bradi4g36137, Bradi4g36233, Bradi4g36236, Bradi4g36280, Bradi4g36310, Bradi4g36365, Bradi4g36490, Bradi4g36507, Bradi4g36594, Bradi4g36650, Bradi4g36710, Bradi4g36730, Bradi4g36770, Bradi4g36780, Bradi4g36800, Bradi4g36850,
Bradi4g36916, Bradi4g36920, Bradi4g37040, Bradi4g37046, Bradi4g37110, Bradi4g37160, Bradi4g37170, Bradi4g37180, Bradi4g37192, Bradi4g37194, Bradi4g37310, Bradi4g37480, Bradi4g37490, Bradi4g37520, Bradi4g37555, Bradi4g37570, Bradi4g37620, Bradi4g37670, Bradi4g37715, Bradi4g37720, Bradi4g37811, Bradi4g37840, Bradi4g37853, Bradi4g37866, Bradi4g37880,
Bradi4g37900, Bradi4g37940, Bradi4g37970, Bradi4g38016, Bradi4g38030, Bradi4g38115, Bradi4g38130, Bradi4g38140, Bradi4g38176, Bradi4g38222, Bradi4g38228, Bradi4g38260, Bradi4g38357, Bradi4g38520, Bradi4g38600, Bradi4g38620, Bradi4g38682, Bradi4g38700, Bradi4g38790, Bradi4g38810, Bradi4g38860, Bradi4g38890, Bradi4g38900, Bradi4g38950, Bradi4g39100,
Bradi4g39137, Bradi4g39174, Bradi4g39250, Bradi4g39255, Bradi4g39287, Bradi4g39300, Bradi4g39340, Bradi4g39350, Bradi4g39400, Bradi4g39415, Bradi4g39430, Bradi4g39440, Bradi4g39530, Bradi4g39570, Bradi4g39576, Bradi4g39580, Bradi4g39600, Bradi4g39710, Bradi4g39762, Bradi4g39766, Bradi4g39800, Bradi4g39870, Bradi4g39887, Bradi4g39920, Bradi4g39945,
Bradi4g39987, Bradi4g40035, Bradi4g40040, Bradi4g40061, Bradi4g40090, Bradi4g40140, Bradi4g40150, Bradi4g40155, Bradi4g40165, Bradi4g40182, Bradi4g40197, Bradi4g40210, Bradi4g40250, Bradi4g40260, Bradi4g40280, Bradi4g40300, Bradi4g40305, Bradi4g40310, Bradi4g40321, Bradi4g40340, Bradi4g40345, Bradi4g40380, Bradi4g40400, Bradi4g40410, Bradi4g40473,
Bradi4g40476, Bradi4g40500, Bradi4g40605, Bradi4g40611, Bradi4g40720, Bradi4g40800, Bradi4g40900, Bradi4g40920, Bradi4g40970, Bradi4g41000, Bradi4g41021, Bradi4g41070, Bradi4g41080, Bradi4g41137, Bradi4g41180, Bradi4g41190, Bradi4g41200, Bradi4g41340, Bradi4g41373, Bradi4g41400, Bradi4g41410, Bradi4g41480, Bradi4g41501, Bradi4g41580, Bradi4g41597,
Bradi4g41610, Bradi4g41616, Bradi4g41680, Bradi4g41685, Bradi4g41690, Bradi4g41702, Bradi4g41740, Bradi4g41760, Bradi4g41770, Bradi4g41810, Bradi4g41840, Bradi4g41850, Bradi4g41910, Bradi4g41920, Bradi4g42030, Bradi4g42060, Bradi4g42098, Bradi4g42110, Bradi4g42132, Bradi4g42198, Bradi4g42255, Bradi4g42337, Bradi4g42400, Bradi4g42460, Bradi4g42523,
Bradi4g42540, Bradi4g42550, Bradi4g42580, Bradi4g42592, Bradi4g42595, Bradi4g42620, Bradi4g42646, Bradi4g42680, Bradi4g42686, Bradi4g42692, Bradi4g42720, Bradi4g42730, Bradi4g42740, Bradi4g42785, Bradi4g42790, Bradi4g42817, Bradi4g42850, Bradi4g42860, Bradi4g42875, Bradi4g42890, Bradi4g42895, Bradi4g42915, Bradi4g42920, Bradi4g43041, Bradi4g43044,
Bradi4g43070, Bradi4g43125, Bradi4g43137, Bradi4g43161, Bradi4g43175, Bradi4g43180, Bradi4g43237, Bradi4g43257, Bradi4g43270, Bradi4g43280, Bradi4g43318, Bradi4g43322, Bradi4g43390, Bradi4g43400, Bradi4g43481, Bradi4g43560, Bradi4g43650, Bradi4g43680, Bradi4g43700, Bradi4g43713, Bradi4g43740, Bradi4g43750, Bradi4g43770, Bradi4g43780, Bradi4g43800,
Bradi4g43815, Bradi4g43820, Bradi4g43877, Bradi4g43965, Bradi4g44040, Bradi4g44050, Bradi4g44077, Bradi4g44178, Bradi4g44219, Bradi4g44250, Bradi4g44260, Bradi4g44320, Bradi4g44380, Bradi4g44440, Bradi4g44493, Bradi4g44540, Bradi4g44556, Bradi4g44562, Bradi4g44650, Bradi4g44667, Bradi4g44687, Bradi4g44740, Bradi4g44750, Bradi4g44770, Bradi4g44838,
Bradi4g44870, Bradi4g44941, Bradi4g44970, Bradi4g45100, Bradi4g45110, Bradi4g45150, Bradi4g45156, Bradi4g45166, Bradi4g45170, Bradi4g45190, Bradi4g45227, Bradi4g45270, Bradi4g45280, Bradi4g45340, Bradi4g45410, Bradi5g00274, Bradi5g00297, Bradi5g00330, Bradi5g00385, Bradi5g00478, Bradi5g00540, Bradi5g00550, Bradi5g00560, Bradi5g00580, Bradi5g00600,
Bradi5g00606, Bradi5g00616, Bradi5g00619, Bradi5g00650, Bradi5g00660, Bradi5g00710, Bradi5g00746, Bradi5g00750, Bradi5g00840, Bradi5g00986, Bradi5g01030, Bradi5g01034, Bradi5g01075, Bradi5g01115, Bradi5g01150, Bradi5g01205, Bradi5g01230, Bradi5g01257, Bradi5g01270, Bradi5g01317, Bradi5g01340, Bradi5g01370, Bradi5g01440, Bradi5g01457, Bradi5g01462,
Bradi5g01466, Bradi5g01518, Bradi5g01630, Bradi5g01900, Bradi5g01935, Bradi5g01990, Bradi5g02000, Bradi5g02037, Bradi5g02047, Bradi5g02130, Bradi5g02160, Bradi5g02190, Bradi5g02205, Bradi5g02210, Bradi5g02218, Bradi5g02231, Bradi5g02255, Bradi5g02322, Bradi5g02323, Bradi5g02380, Bradi5g02390, Bradi5g02420, Bradi5g02447, Bradi5g02470, Bradi5g02480,
Bradi5g02520, Bradi5g02530, Bradi5g02570, Bradi5g02625, Bradi5g02745, Bradi5g02750, Bradi5g02796, Bradi5g02815, Bradi5g02830, Bradi5g02836, Bradi5g02880, Bradi5g02912, Bradi5g02930, Bradi5g02940, Bradi5g02996, Bradi5g03010, Bradi5g03020, Bradi5g03036, Bradi5g03050, Bradi5g03081, Bradi5g03090, Bradi5g03156, Bradi5g03201, Bradi5g03214, Bradi5g03220,
Bradi5g03240, Bradi5g03252, Bradi5g03400, Bradi5g03436, Bradi5g03455, Bradi5g03470, Bradi5g03510, Bradi5g03550, Bradi5g03590, Bradi5g03610, Bradi5g03615, Bradi5g03643, Bradi5g03655, Bradi5g03659, Bradi5g03669, Bradi5g03680, Bradi5g03697, Bradi5g03830, Bradi5g03937, Bradi5g03978, Bradi5g03989, Bradi5g04020, Bradi5g04050, Bradi5g04057, Bradi5g04100,
Bradi5g04340, Bradi5g04622, Bradi5g04630, Bradi5g04730, Bradi5g04740, Bradi5g04777, Bradi5g04817, Bradi5g04850, Bradi5g04854, Bradi5g05132, Bradi5g05173, Bradi5g05195, Bradi5g05531, Bradi5g05630, Bradi5g05832, Bradi5g06127, Bradi5g06187, Bradi5g06242, Bradi5g06277, Bradi5g06357, Bradi5g06370, Bradi5g06542, Bradi5g06566, Bradi5g06660, Bradi5g06695,
Bradi5g06799, Bradi5g06881, Bradi5g07100, Bradi5g07120, Bradi5g07198, Bradi5g07240, Bradi5g07250, Bradi5g07261, Bradi5g07280, Bradi5g07300, Bradi5g07356, Bradi5g07630, Bradi5g07650, Bradi5g07660, Bradi5g07686, Bradi5g07690, Bradi5g07715, Bradi5g07870, Bradi5g08156, Bradi5g08240, Bradi5g08265, Bradi5g08269, Bradi5g08273, Bradi5g08410, Bradi5g08480,
Bradi5g08500, Bradi5g08560, Bradi5g08670, Bradi5g08700, Bradi5g08740, Bradi5g08773, Bradi5g08830, Bradi5g08853, Bradi5g08861, Bradi5g08868, Bradi5g08907, Bradi5g09000, Bradi5g09126, Bradi5g09170, Bradi5g09190, Bradi5g09210, Bradi5g09247, Bradi5g09265, Bradi5g09270, Bradi5g09290, Bradi5g09300, Bradi5g09320, Bradi5g09334, Bradi5g09356, Bradi5g09400,
Bradi5g09470, Bradi5g09491, Bradi5g09592, Bradi5g09610, Bradi5g09705, Bradi5g09716, Bradi5g09750, Bradi5g09790, Bradi5g09841, Bradi5g09930, Bradi5g10096, Bradi5g10104, Bradi5g10110, Bradi5g10220, Bradi5g10290, Bradi5g10411, Bradi5g10440, Bradi5g10477, Bradi5g10524, Bradi5g10575, Bradi5g10673, Bradi5g10676, Bradi5g10710, Bradi5g10737, Bradi5g10872,
Bradi5g10876, Bradi5g10880, Bradi5g10892, Bradi5g10925, Bradi5g11030, Bradi5g11060, Bradi5g11090, Bradi5g11120, Bradi5g11135, Bradi5g11190, Bradi5g11261, Bradi5g11290, Bradi5g11305, Bradi5g11315, Bradi5g11370, Bradi5g11516, Bradi5g11610, Bradi5g11620, Bradi5g11650, Bradi5g11660, Bradi5g11670, Bradi5g11710, Bradi5g11790, Bradi5g11800, Bradi5g11840,
Bradi5g11912, Bradi5g11980, Bradi5g12010, Bradi5g12040, Bradi5g12120, Bradi5g12150, Bradi5g12180, Bradi5g12205, Bradi5g12227, Bradi5g12255, Bradi5g12285, Bradi5g12296, Bradi5g12303, Bradi5g12334, Bradi5g12430, Bradi5g12547, Bradi5g12640, Bradi5g12650, Bradi5g12675, Bradi5g12680, Bradi5g12690, Bradi5g12704, Bradi5g12730, Bradi5g12781, Bradi5g12825,
Bradi5g12890, Bradi5g12914, Bradi5g12976, Bradi5g13070, Bradi5g13090, Bradi5g13160, Bradi5g13230, Bradi5g13310, Bradi5g13320, Bradi5g13354, Bradi5g13357, Bradi5g13613, Bradi5g13640, Bradi5g13700, Bradi5g13860, Bradi5g13967, Bradi5g14045, Bradi5g14250, Bradi5g14275, Bradi5g14350, Bradi5g14400, Bradi5g14460, Bradi5g14523, Bradi5g14693, Bradi5g14720,
Bradi5g14750, Bradi5g14790, Bradi5g14880, Bradi5g14905, Bradi5g14910, Bradi5g14990, Bradi5g15261, Bradi5g15352, Bradi5g15377, Bradi5g15396, Bradi5g15470, Bradi5g15520, Bradi5g15527, Bradi5g15651, Bradi5g15700, Bradi5g15720, Bradi5g15750, Bradi5g15767, Bradi5g15780, Bradi5g15790, Bradi5g15820, Bradi5g15835, Bradi5g15990, Bradi5g16026, Bradi5g16067,
Bradi5g16115, Bradi5g16140, Bradi5g16200, Bradi5g16253, Bradi5g16290, Bradi5g16580, Bradi5g16666, Bradi5g16725, Bradi5g16751, Bradi5g16752, Bradi5g16760, Bradi5g16770, Bradi5g16797, Bradi5g16896, Bradi5g16940, Bradi5g16970, Bradi5g17000, Bradi5g17005, Bradi5g17027, Bradi5g17057, Bradi5g17100, Bradi5g17123, Bradi5g17140, Bradi5g17178, Bradi5g17210,
Bradi5g17325, Bradi5g17460, Bradi5g17470, Bradi5g17490, Bradi5g17550, Bradi5g17600, Bradi5g17630, Bradi5g17640, Bradi5g17657, Bradi5g17670, Bradi5g17700, Bradi5g17716, Bradi5g17760, Bradi5g17840, Bradi5g17860, Bradi5g18090, Bradi5g18200, Bradi5g18204, Bradi5g18220, Bradi5g18235, Bradi5g18317, Bradi5g18397, Bradi5g18460, Bradi5g18480, Bradi5g18490,
Bradi5g18525, Bradi5g18530, Bradi5g18546, Bradi5g18640, Bradi5g18697, Bradi5g18790, Bradi5g18837, Bradi5g18857, Bradi5g18880, Bradi5g18939, Bradi5g18980, Bradi5g19033, Bradi5g19080, Bradi5g19130, Bradi5g19150, Bradi5g19160, Bradi5g19190, Bradi5g19200, Bradi5g19220, Bradi5g19270, Bradi5g19340, Bradi5g19350, Bradi5g19358, Bradi5g19400, Bradi5g19517,
Bradi5g19665, Bradi5g19671, Bradi5g19690, Bradi5g19720, Bradi5g19787, Bradi5g19840, Bradi5g19853, Bradi5g19857, Bradi5g19868, Bradi5g19910, Bradi5g19970, Bradi5g20006, Bradi5g20009, Bradi5g20012, Bradi5g20020, Bradi5g20074, Bradi5g20210, Bradi5g20265, Bradi5g20270, Bradi5g20290, Bradi5g20310, Bradi5g20420, Bradi5g20422, Bradi5g20448, Bradi5g20530,
Bradi5g20597, Bradi5g20690, Bradi5g20751, Bradi5g20760, Bradi5g20800, Bradi5g20870, Bradi5g20876, Bradi5g20890, Bradi5g20960, Bradi5g20980, Bradi5g20997, Bradi5g21060, Bradi5g21090, Bradi5g21120, Bradi5g21185, Bradi5g21200, Bradi5g21260, Bradi5g21323, Bradi5g21330, Bradi5g21387, Bradi5g21447, Bradi5g21475, Bradi5g21492, Bradi5g21531, Bradi5g21540,
Bradi5g21583, Bradi5g21615, Bradi5g21620, Bradi5g21630, Bradi5g21640, Bradi5g21790, Bradi5g21820, Bradi5g21825, Bradi5g21890, Bradi5g21895, Bradi5g22040, Bradi5g22110, Bradi5g22117, Bradi5g22130, Bradi5g22162, Bradi5g22175, Bradi5g22179, Bradi5g22223, Bradi5g22280, Bradi5g22340, Bradi5g22400, Bradi5g22430, Bradi5g22446, Bradi5g22478, Bradi5g22520,
Bradi5g22528, Bradi5g22538, Bradi5g22611, Bradi5g22630, Bradi5g22690, Bradi5g22710, Bradi5g22730, Bradi5g22745, Bradi5g22770, Bradi5g22790, Bradi5g22810, Bradi5g22836, Bradi5g22854, Bradi5g23088, Bradi5g23150, Bradi5g23158, Bradi5g23220, Bradi5g23230, Bradi5g23307, Bradi5g23350, Bradi5g23388, Bradi5g23410, Bradi5g23420, Bradi5g23530, Bradi5g23542,
Bradi5g23546, Bradi5g23620, Bradi5g23631, Bradi5g23730, Bradi5g23760, Bradi5g23790, Bradi5g23795, Bradi5g23880, Bradi5g23930, Bradi5g23976, Bradi5g24000, Bradi5g24100, Bradi5g24120, Bradi5g24152, Bradi5g24235, Bradi5g24250, Bradi5g24351, Bradi5g24387, Bradi5g24412, Bradi5g24450, Bradi5g24507, Bradi5g24512, Bradi5g24590, Bradi5g24616, Bradi5g24690,
Bradi5g24696, Bradi5g24730, Bradi5g24760, Bradi5g24766, Bradi5g24770, Bradi5g24780, Bradi5g24790, Bradi5g24830, Bradi5g24836, Bradi5g24850, Bradi5g24895, Bradi5g24980, Bradi5g25021, Bradi5g25117, Bradi5g25130, Bradi5g25140, Bradi5g25150, Bradi5g25152, Bradi5g25236, Bradi5g25270, Bradi5g25278, Bradi5g25400, Bradi5g25417, Bradi5g25422, Bradi5g25450,
Bradi5g25460, Bradi5g25467, Bradi5g25480, Bradi5g25490, Bradi5g25506, Bradi5g25512, Bradi5g25521, Bradi5g25540, Bradi5g25580, Bradi5g25620, Bradi5g25650, Bradi5g25660, Bradi5g25740, Bradi5g25780, Bradi5g25850, Bradi5g25900, Bradi5g25930, Bradi5g25947, Bradi5g25983, Bradi5g25987, Bradi5g26000, Bradi5g26017, Bradi5g26023, Bradi5g26030, Bradi5g26170,
Bradi5g26235, Bradi5g26239, Bradi5g26260, Bradi5g26310, Bradi5g26320, Bradi5g26332, Bradi5g26366, Bradi5g26370, Bradi5g26380, Bradi5g26385, Bradi5g26391, Bradi5g26400, Bradi5g26450, Bradi5g26480, Bradi5g26490, Bradi5g26550, Bradi5g26620, Bradi5g26730, Bradi5g26790, Bradi5g26820, Bradi5g26867, Bradi5g26917, Bradi5g26930, Bradi5g26941, Bradi5g26963,
Bradi5g26964, Bradi5g26972, Bradi5g27061, Bradi5g27065, Bradi5g27077, Bradi5g27090, Bradi5g27140, Bradi5g27240, Bradi5g27300, Bradi5g27367, Bradi5g27417, Bradi5g27550, Bradi5g27660, Bradi5g27691
